Fatty acid biosynthesis in Marinobacter psychrophilus

Class: Lipid metabolism. Proteins placed by automatic annotation (unreviewed entries).

Member: enoyl-[acyl-carrier-protein] reductase (NADH) (EC 1.3.1.9). Genes: ABA45_09995 (A0A0H4I4N2)
  a 2,3-saturated acyl-[ACP] + NAD(+) = a (2E)-enoyl-[ACP] + NADH + H(+) [RHEA:10240]
Member: beta-ketoacyl-[acyl-carrier-protein] synthase III (EC 2.3.1.180). Genes: fabH (ABA45_08790, A0A0H4I0N6)
  malonyl-[ACP] + acetyl-CoA + H(+) = 3-oxobutanoyl-[ACP] + CO2 + CoA [RHEA:12080]
Member: 3-hydroxyacyl-[acyl-carrier-protein] dehydratase (EC 4.2.1.59). Genes: ABA45_15195 (A0A0H4I762)
  a (3R)-hydroxyacyl-[ACP] = a (2E)-enoyl-[ACP] + H2O [RHEA:13097]
Member: 3-oxoacyl-[acyl-carrier-protein] reductase (EC 1.1.1.100). Genes: fabG (ABA45_11580, A0A0H4I1Y5)
  a (3R)-hydroxyacyl-[ACP] + NADP(+) = a 3-oxoacyl-[ACP] + NADPH + H(+) [RHEA:17397]
Member: beta-ketoacyl-[acyl-carrier-protein] synthase I (EC 2.3.1.41). Genes: ABA45_04345 (A0A0H4HYH4), ABA45_15200 (A0A0H4I3M5)
  a fatty acyl-[ACP] + malonyl-[ACP] + H(+) = a 3-oxoacyl-[ACP] + holo-[ACP] + CO2 [RHEA:22836]
  (3Z)-decenoyl-[ACP] + malonyl-[ACP] + H(+) = 3-oxo-(5Z)-dodecenoyl-[ACP] + holo-[ACP] + CO2 [RHEA:54940]
Other members. Genes: ABA45_16385 (A0A0H4I420), acpP (ABA45_11575, A0A0H4I994)
